Nitrate reduction (assimilation) in Psychrobacter piechaudii

Class: Nitrogen metabolism. Proteins placed by automatic annotation (unreviewed entries).

Other members. Genes: nasD_1 (A1232T_00157, A0A1R4GBX0)
